Organism: Kroppenstedtia eburnea DSM 45196, genome GCF_013282215.1 (Bacilli); 1 of 37 orthologous groups of one pathway present.

- MltE, Lytic murein transglycosylase or regulatory protein (may contain LysM/invasin domain), includes type III secretion system proteins IagB/IpgF/YsaH (COG0741): GXN75_RS06445 (WP_009712036.1, 211 aa)
Not found in this genome: FlgN (COG3418), LcrH (COG6021), LcrQ (COG6030), SctA (COG6009), SctB (COG6010), SctD (COG6011), SctE (COG5613), SctF (COG6012), SctG (COG3126), SctI (COG6013), SctJ (COG4669), SctK (COG6014), SctL (COG1317), SctN (COG1157), SctO (COG6015), SctP (COG6016), SctQ (COG1886), SctR (COG4790), SctS (COG4794), SctT (COG4791), SctU (COG4792), SctV (COG4789), SctW (COG6017), SycN (COG6023), TyeA (COG6024), YlqH (COG2257), YopE (COG6025), YopH (COG5599), YopM (COG4886), YopP (COG6026), YopR (COG6028), YopT (COG6029), YscB (COG6020), YscE (COG6019), YscG (COG6018), YscX (COG6022)

Pathway or system: Type III secretion system.
